DNA replication
Bos taurus pathway, WikiPathways WP466
This pathway was inferred from Homo sapiens pathway WP466.gpml (WP466_r141138) with a 95.0% conversion rate.
Classified as: DNA replication pathway

Studies in the past decade have suggested that the basic mechanism of DNA replication initiation is conserved in all kingdoms of life. Initiation in unicellular eukaryotes, in particular Saccharomyces cerevisiae (budding yeast), is well understood, and has served as a model for studies of DNA replication initiation in multicellular eukaryotes, including humans. In general terms, the first step of initiation is the binding of the replication initiator to the origin of replication. The replicative helicase is then assembled onto the origin, usually by a helicase assembly factor. Either shortly before or shortly after helicase assembly, some local unwinding of the origin of replication occurs in a region rich in adenine and thymine bases (often termed a DNA unwinding element, DUE). The unwound region provides the substrate for primer synthesis and initiation of DNA replication. The best-defined eukaryotic origins are those of S. cerevisiae, which have well-conserved sequence elements for initiator binding, DNA unwinding and binding of accessory proteins. In multicellular eukaryotes, unlike S. cerevisiae, these loci appear not to be defined by the presence of a DNA sequence motif. Indeed, choice of replication origins in a multicellular eukaryote may vary with developmental stage and tissue type. In cell-free models of metazoan DNA replication, such as the one provided by Xenopus egg extracts, there are only limited DNA sequence specificity requirements for replication initiation.


Source description: http://www.reactome.org/content/detail/69306. Proteins on this pathway have targeted assays available via the CPTAC Assay Portal

Interactions:
- Cdc6; Orc complex -> Cdc6; Orc complex; Cdt1 (promoted by (GMNN, CDT1), Geminin (UBC, UBA52))
- Cdc6; Orc complex; Cdt1 -> Mcm5; Mcm6; Mcm3; Cdt1; Orc complex; Mcm2; Mcm10; Mcm7; Cdc6; Mcm4 (promoted by (MCM5, MCM6, MCM2, MCM7, MCM4, MCM3))
- Mcm5; Mcm6; Mcm3; Cdt1; Orc complex; Mcm2; Mcm10; Mcm7; Cdc6; Mcm4 -> Mcm4; Mcm3; Mcm2; Orc complex; Mcm10; Cdt1; Mcm5; Cdc6; Mcm7; Mcm6 (promoted by MCM10)
- ORC3 -> Orc3; Orc2 (promoted by ORC2)
- Orc3; Orc2 -> Orc3; Orc5; Orc2 (promoted by ORC5)
- Pre-replicative complex -> Phosphorylation of Mcm 2-7 complex + Cdt1 (promoted by (CDC7, DBF4, CDK2))
- Phosphorylation of Mcm 2-7 complex -> DNA polymerase alpha: primase: origin complex (promoted by Primase (PRIM1, PRIM2), CDC45, (POLE2, POLE), DNA Polymerase A (POLA2, POLA1), (RPA1, RPA4, RPA2, RPA3))
- DNA polymerase alpha: primase: origin complex + (UTP, CTP, ATP, GTP) -> RNA Primer
- RNA Primer + (dGTP, dATP, dCTP, dUTP) -> RNA primer-DNA primer
- Phosphorylated Cdc6 -> Ubiquitinated Cdc6 (promoted by Ubiquitin)
- Ubiquitinated Cdc6 -> Degraded by proteasome in cytosol
- Pre-replicative complex + ATP -> Mcm 4,6,7 trimer forms and associates with the replication fork + ADP + Phosphorylated Cdc6 + Phosphorylated Orc1
- Phosphorylated Orc1 -> Ubiquitinated Orc1 (promoted by Ubiquitin)
- Ubiquitinated Orc1 -> Degraded by proteasome in cytosol
- RNA primer-DNA primer -> RFC Heteropentamer: RNA primer-DNA primer + p58; p49; p70; p180 (promoted by (RFC1, RFC4, RFC5, RFC3, RFC2))
- RFC Heteropentamer: RNA primer-DNA primer + ATP -> RFC Heteropentamer: RNA primer-DNA primer PCNA homotrimer (promoted by PCNA)
- RFC Heteropentamer: RNA primer-DNA primer PCNA homotrimer -> RNA primer-DNA primer: origin duplex:PCNA + RFC36; RFC38; RFC140; RFC40; RFC37

Genes and proteins (42): ORC5, RFC1, POLD2, RFC4, RPA1, PCNA, ORC6, MCM5, CDC45, CDC7, GMNN, UBC, POLD4, MCM6, CDT1, RFC5, RPA4, DBF4, RPA2, POLD1, MCM2, CDK2, RPA3, PRIM1, PRIM2, ORC2, RFC3, MCM10, POLD3, POLA2, ORC4, MCM7, MCM4, POLE2, UBA52, CDC6, ORC3, POLE, ORC1, RFC2, MCM3, POLA1

Metabolites: ADP, UTP, dGTP, CTP, ATP, dATP, GTP, dCTP, dUTP

Diagram labels: 1. Assembly of the pre-replicative complex; Origin; Cdt1; 2. Activation of the pre-replicative complex; 3. DNA replication initiation; 4. Switching of origins to post-replicative state; 5. Leading/lagging strand synthesis
References:
- Cimbora DM et al. (2001) The control of mammalian DNA replication: a brief history of space and timing. Cell. PMID 11257218
- Bell SP et al. (2002) DNA replication in eukaryotic cells. Annu Rev Biochem. PMID 12045100